# Glycerophospholipid metabolism - Cellulomonas wangsupingiae
KEGG pathway cwn00564
Organism: Cellulomonas wangsupingiae (Prokaryotes > Bacteria > Actinomycetota > Cellulomonas)
Genes are placed on KEGG's reference pathway by orthology. The organism may not use every step.
Class: Metabolism > Lipid metabolism

Reactions
Phosphatidate => CDP-diacylglycerol. CTP + Phosphatidate <=> Diphosphate + CDP-diacylglycerol (R01799, EC 2.7.7.41). Catalysed by phosphatidate cytidylyltransferase: NP075_07625, NP075_16765.
1,2-Diacyl-sn-glycerol => Phosphatidate. ATP + 1,2-Diacyl-sn-glycerol <=> ADP + Phosphatidate (R02240, EC 2.7.1.107). Catalysed by diacylglycerol kinase (ATP): NP075_09765.
sn-Glycero-3-phosphocholine => sn-Glycerol 3-phosphate + Choline. sn-Glycero-3-phosphocholine + H2O <=> Choline + sn-Glycerol 3-phosphate (R01030, EC 3.1.4.46). Catalysed by glycerophosphoryl diester phosphodiesterase: NP075_12730.
sn-Glycerol 3-phosphate <=> Glycerone phosphate. sn-Glycerol 3-phosphate + NAD+ <=> Glycerone phosphate + NADH + H+ (R00842, EC 1.1.1.94). Catalysed by glycerol-3-phosphate dehydrogenase (NAD(P)+): NP075_12060.
1-Acyl-sn-glycerol 3-phosphate => Phosphatidate. Phosphatidate + CoA <=> 1-Acyl-sn-glycerol 3-phosphate + Acyl-CoA (R02241, EC 2.3.1.51). Catalysed by 1-acyl-sn-glycerol-3-phosphate acyltransferase: NP075_10075, NP075_10900.
sn-Glycerol 3-phosphate <=> Glycerone phosphate. sn-Glycerol 3-phosphate + NADP+ <=> Glycerone phosphate + NADPH + H+ (R00844, EC 1.1.1.94). Catalysed by glycerol-3-phosphate dehydrogenase (NAD(P)+): NP075_12060.
sn-Glycerol 3-phosphate <=> Glycerone phosphate. sn-Glycerol 3-phosphate + FAD <=> Glycerone phosphate + FADH2 (R00848, EC 1.1.5.3). Catalysed by glycerol-3-phosphate dehydrogenase: NP075_02875.
sn-Glycerol 3-phosphate => CDP-glycerol. CTP + sn-Glycerol 3-phosphate <=> Diphosphate + CDP-glycerol (R00856, EC 2.7.7.39). Catalysed by glycerol-3-phosphate cytidylyltransferase: NP075_04650.
sn-Glycero-3-phosphoethanolamine => Ethanolamine + sn-Glycerol 3-phosphate. sn-Glycero-3-phosphoethanolamine + H2O <=> Ethanolamine + sn-Glycerol 3-phosphate (R01470, EC 3.1.4.46). Catalysed by glycerophosphoryl diester phosphodiesterase: NP075_12730.
CDP-diacylglycerol => Phosphatidylglycerophosphate. CDP-diacylglycerol + sn-Glycerol 3-phosphate <=> CMP + Phosphatidylglycerophosphate (R01801, EC 2.7.8.5). Catalysed by CDP-diacylglycerol---glycerol-3-phosphate 3-phosphatidyltransferase: pgsA (NP075_07855).
CDP-diacylglycerol + Phosphatidylglycerol => Cardiolipin. Phosphatidylglycerol + CDP-diacylglycerol <=> Cardiolipin + CMP (R02030, EC 2.7.8.41). Catalysed by cardiolipin synthase (CMP-forming): NP075_09860.
